One subsystem of EMBL GEMs Porphyromonas bennonis DSM 23058 JCM 16335, a genome-scale metabolic model of Porphyromonas bennonis DSM 23058 JCM 16335: 7 reactions and 6 genes.
The model file names no subsystems; reactions are grouped by the subsystem or pathway that their identifiers have in BiGG, VMH, KEGG or MetaCyc, so a group may be only a fragment of its pathway.

1. Aspartate kinase, EC 2.7.2.4
   L-Aspartate + ATP ⇌ 4-Phospho-L-aspartate + ADP  (cytosol)
   Genes: WP_018106721.1 or WP_025081872.1

2. Aspartate-semialdehyde dehydrogenase, EC 1.2.1.11
   L-Aspartate 4-semialdehyde + NADP+ + Phosphate ⇌ 4-Phospho-L-aspartate + H+ + NADPH  (cytosol)
   Genes: WP_018107885.1

3. L-allo-threonine dehydrogenase, EC 1.1.1.381
   L-Allo-threonine + NADP+ ⇌ L-2-Amino-3-oxobutanoate + H+ + NADPH  (cytosol)

4. Diaminopimelate epimerase, EC 5.1.1.7
   LL-2,6-Diaminoheptanedioate ⇌ Meso-2,6-Diaminoheptanedioate  (cytosol)
   Genes: WP_018107091.1

5. Homoserine dehydrogenase (NADPH), EC 1.1.1.3
   L-Homoserine + NADP+ ⇌ L-Aspartate 4-semialdehyde + H+ + NADPH  (cytosol)
   Genes: WP_018106721.1

6. Dihydrodipicolinate synthase
   L-Aspartate 4-semialdehyde + Pyruvate → 2,3-Dihydrodipicolinate + H+ + 2 H2O  (cytosol)
   Genes: WP_018107817.1

7. Dihydrodipicolinate reductase (NADPH), EC 1.3.1.26
   2,3-Dihydrodipicolinate + H+ + NADPH → NADP+ + 2,3,4,5-Tetrahydrodipicolinate  (cytosol)
   Genes: WP_018107178.1

Subsystem: Threonine and Lysine Metabolism